RNA polymerase in Candidatus Ishikawaella capsulata Mpkobe

Genome GCF_000828515.1 (Gammaproteobacteria); 4 of 16 orthologous groups present.

- RpoA, DNA-directed RNA polymerase, alpha subunit/40 kD subunit (COG0202): ICMP_RS01380 (WP_041069149.1, 327 aa)
- RpoB, DNA-directed RNA polymerase, beta subunit/140 kD subunit (COG0085): ICMP_RS02585 (WP_041069671.1, 1347 aa)
- RpoC, DNA-directed RNA polymerase, beta' subunit/160 kD subunit (COG0086): ICMP_RS02580 (WP_041069669.1, 1415 aa)
- RpoD, DNA-directed RNA polymerase, sigma subunit (sigma70/sigma32) (COG0568): ICMP_RS00695 (WP_041068819.1, 288 aa), ICMP_RS02840 (WP_041069785.1, 619 aa)
Not found in this genome: RpoE (COG1595), RpoE (COG3343), RpoEps (COG5503), RpoF (COG1460), RpoN (COG1508), RpoZ (COG1758), FliA (COG1191), RPB5 (COG2012), RPB7 (COG1095), RPB9 (COG1594), RPB11 (COG1761), RPC10 (COG1996)
